NAD(+) biosynthesis in Leishmania donovani

Class: Cofactor biosynthesis. Proteins placed by automatic annotation (unreviewed entries).

Sub-pathway: nicotinate D-ribonucleotide from nicotinate
Step 1 of 1: nicotinate phosphoribosyltransferase (EC 6.3.4.21). Genes: LdCL_330016200 (A0A3S7X6N6)
  5-phospho-alpha-D-ribose 1-diphosphate + nicotinate + ATP + H2O = nicotinate beta-D-ribonucleotide + ADP + phosphate + diphosphate [RHEA:36163]

Sub-pathway: quinolinate from L-kynurenine
Step 2 of 3: kynureninase (EC 3.7.1.3). Genes: KYNU (LdCL_260028200, A0A3Q8ICZ5)
  3-hydroxy-L-kynurenine + H2O = 3-hydroxyanthranilate + L-alanine + H(+) [RHEA:25143]
  L-kynurenine + H2O = anthranilate + L-alanine + H(+) [RHEA:16813]

Not placed at a step:
Other members. Genes: LdCL_320023000 (A0A3Q8ID45)
